# Secondary metabolism > terpenoids > mevalonate pathway > isopentenyl diphosphate isomerase

Organism: Lupinus albus
Source: MapMan bin assignment (PLAZA 5.0)

Genes assigned to this bin (2):
- Lalb_Chr06g0168491
- Lalb_Chr01g0020421

Identifier: 9.1.1.7
Parent bin: Secondary metabolism > terpenoids > mevalonate pathway
